beta-Alanine metabolism in Paraburkholderia fungorum
Subsystem of Paraburkholderia_fungorum_MAG_05__testmultiplegenomes_RAST_fbamodel_SEED_model (TheMEMOLab/SalmonMicrobialGenomeAtlas_SMGA), a genome-scale metabolic model of Paraburkholderia fungorum. It holds 5 reactions and 25 genes.
The model file names no subsystems; reactions are grouped by the subsystem or pathway that their identifiers have in BiGG, VMH, KEGG or MetaCyc, so a group may be only a fragment of its pathway.

1. 3 Oxopropanoate NAD plus oxidoreductase decarboxylating CoA acetylating (rxn00501_c0), EC 1.2.1.18, 1.2.1.27
   NAD + CoA + 3-Oxopropanoate <-> NADH + CO2 + Acetyl-CoA  (cytosol_0)
   Genes: Paraburkholderia_fungorum_MAG_05__testmultiplegenomes.RAST.CDS.5443

2. L-Alanine:3-oxopropanoate aminotransferase (rxn00656_c0), EC 2.6.1.18
   L-Alanine + 3-Oxopropanoate <-> Pyruvate + beta-Alanine  (cytosol_0)
   Genes: Paraburkholderia_fungorum_MAG_05__testmultiplegenomes.RAST.CDS.4831 or Paraburkholderia_fungorum_MAG_05__testmultiplegenomes.RAST.CDS.852 or Paraburkholderia_fungorum_MAG_05__testmultiplegenomes.RAST.CDS.5549

3. 3 aminopropanal NAD plus oxidoreductase (rxn00653_c0), EC 1.2.1.-, 1.2.1.19, 1.2.1.3
   NADH + 2 H+ + beta-Alanine <-> H2O + NAD + 3-Aminopropanal  (cytosol_0)
   Genes: Paraburkholderia_fungorum_MAG_05__testmultiplegenomes.RAST.CDS.3984 or Paraburkholderia_fungorum_MAG_05__testmultiplegenomes.RAST.CDS.3706 or Paraburkholderia_fungorum_MAG_05__testmultiplegenomes.RAST.CDS.4095 or Paraburkholderia_fungorum_MAG_05__testmultiplegenomes.RAST.CDS.851 or Paraburkholderia_fungorum_MAG_05__testmultiplegenomes.RAST.CDS.7555 or Paraburkholderia_fungorum_MAG_05__testmultiplegenomes.RAST.CDS.1349 or Paraburkholderia_fungorum_MAG_05__testmultiplegenomes.RAST.CDS.9469 or Paraburkholderia_fungorum_MAG_05__testmultiplegenomes.RAST.CDS.8875 or Paraburkholderia_fungorum_MAG_05__testmultiplegenomes.RAST.CDS.5611 or Paraburkholderia_fungorum_MAG_05__testmultiplegenomes.RAST.CDS.7493 or Paraburkholderia_fungorum_MAG_05__testmultiplegenomes.RAST.CDS.6796 or Paraburkholderia_fungorum_MAG_05__testmultiplegenomes.RAST.CDS.7078 or Paraburkholderia_fungorum_MAG_05__testmultiplegenomes.RAST.CDS.9015 or Paraburkholderia_fungorum_MAG_05__testmultiplegenomes.RAST.CDS.8157 or Paraburkholderia_fungorum_MAG_05__testmultiplegenomes.RAST.CDS.1691 or Paraburkholderia_fungorum_MAG_05__testmultiplegenomes.RAST.CDS.4783 or Paraburkholderia_fungorum_MAG_05__testmultiplegenomes.RAST.CDS.8172 or Paraburkholderia_fungorum_MAG_05__testmultiplegenomes.RAST.CDS.1497 or Paraburkholderia_fungorum_MAG_05__testmultiplegenomes.RAST.CDS.5939

4. Pantoate beta alanine ligase AMP forming (rxn01791_c0), EC 6.3.2.1
   ATP + beta-Alanine + Pantoate -> PPi + AMP + 2 H+ + PAN  (cytosol_0)
   Genes: Paraburkholderia_fungorum_MAG_05__testmultiplegenomes.RAST.CDS.1283

5. L aspartate 1 carboxy lyase beta alanine forming (rxn00346_c0), EC 4.1.1.11, 4.1.1.15
   L-Aspartate + H+ -> CO2 + beta-Alanine  (cytosol_0)
   Genes: Paraburkholderia_fungorum_MAG_05__testmultiplegenomes.RAST.CDS.1282